Organism: Aquilegia oxysepala
Source: MapMan bin assignment (PLAZA 5.0)

Genes assigned to this bin (1):
- Aqoxy5G04250

MapMan bin: DNA damage response > nucleotide excision repair (NER) > XPF-ERCC1 DNA repair endonuclease complex > scaffolding component ERCC1
Identifier: 14.6.4.2
Parent bin: DNA damage response > nucleotide excision repair (NER) > XPF-ERCC1 DNA repair endonuclease complex
